One subsystem of 2605433.3 (emmamglass/ProbioticsAndWomensHealth), a genome-scale metabolic model of Sphingobacterium phlebotomi: 6 reactions and 3 genes.
The model file names no subsystems; reactions are grouped by the subsystem or pathway that their identifiers have in BiGG, VMH, KEGG or MetaCyc, so a group may be only a fragment of its pathway.
The model names genes by KEGG entries, such as kdi:Krodi_0307. These are probably homologs, not this organism's own genes.

- (S,S)-2,3-Butanediol + NAD <-> NADH + H+ + ACTN in the cytosol. (S,S)-Butane-2,3-diol:NAD+ oxidoreductase (EC 1.1.1.76), encoded by kdi:Krodi_0307.
- ACTN + NAD <-> DTYL + NADH + H+ in the cytosol. Acetoin:NAD+ oxidoreductase (EC 1.1.1.-, 1.1.1.304, 1.1.1.5), encoded by kdi:Krodi_0307.
- (-)-acetoin + NAD <-> NADH + H+ + DTYL in the cytosol. (R)-Acetoin:NAD+ oxidoreductase (EC 1.1.1.303), encoded by kdi:Krodi_0307.
- BDOH + NAD <-> NADH + H+ + ACTN in the cytosol. (R,R)-Butane-2,3-diol:NAD+ oxidoreductase (EC 1.1.1.4), encoded by kdi:Krodi_0307.
- Acetoacetate + ATP + CoA -> PPi + AMP + H+ + Acetoacetyl-CoA in the cytosol. Acetoacetate:CoA ligase (AMP-forming) (EC 6.2.1.16), encoded by spsc:E2P86_18055.
- (S)-2-Hydroxyglutarate + Acetyl-CoA <-> 2-Hydroxyglutaryl-CoA + Acetate in the cytosol. (E)-Glutaconate CoA-transferase (EC 2.8.3.12), encoded by acou:A5CBH24_21700.

Genes: kdi:Krodi_0307, spsc:E2P86_18055, acou:A5CBH24_21700

Subsystem: Butanoate metabolism